Organism: Geobacter metallireducens GS-15. Proteins placed by automatic annotation (unreviewed entries).

Member: 6-carboxytetrahydropterin synthase (EC 4.1.2.50). Genes: queD (Gmet_1657, Q39V36)
  7,8-dihydroneopterin 3'-triphosphate + H2O = 6-carboxy-5,6,7,8-tetrahydropterin + triphosphate + acetaldehyde + 2 H(+) [RHEA:27966]
Member: 7-carboxy-7-deazaguanine synthase (EC 4.3.99.3). Genes: queE (Gmet_1658, Q39V35)
  6-carboxy-5,6,7,8-tetrahydropterin + H(+) = 7-carboxy-7-carbaguanine + NH4(+) [RHEA:27974]

Pathway: 7-cyano-7-deazaguanine biosynthesis (purine metabolism) in Geobacter metallireducens GS-15.
